Pathway: Morphine addiction - Peromyscus leucopus (white-footed mouse)
KEGG pathway pleu05032
Organism: Peromyscus leucopus (white-footed mouse) (Eukaryotes > Animals > Mammals > Rodents)
Derived from the reference map by orthology, which does not show that the pathway is active here.
Class: Human Diseases > Substance dependence

## Interactions and regulation (reference wiring, genes placed by orthology)
  4-Aminobutanoate activates Gabra4 group (Gabra4, Gabra3, Gabra2, Gabra6, Gabra1, Gabra5, Gabrb1, Gabrb2, Gabrb3, Gabrg1, Gabrg2, Gabrg3, Gabrd, Gabre, Gabrq, Gabrp, Gabrr1, Gabrr2, Gabrr3) and Gabbr1/Gabbr2.
  Gabbr1/Gabbr2 activates Gnai3 group (Gnai3, Gnai1, Gnai2, Gnao1, Gnb1, Gnb2, Gnb3, Gnb4, Gnb5, Gng2, Gng3, Gng4, Gng5, Gng7, Gng8, Gng10, Gng11, Gng14, Gng12, Gng13, Gngt1, Gngt2, 114687039 [GNG2], 114709086 [GNG5], 114688340 [GNG10]).
  Gnai3 group activates Kcnj6.
  Morphine sulfate (USP)/Morphine hydrochloride hydrate (JP19)/Morphine (BAN) activates Oprm1.
  Oprm1 activates Gnai3 group.
  Gnai3 group activates Kcnj3 group (Kcnj3, Kcnj6, Kcnj9, Kcnj5).
  Gnai3 group inhibits Adcy1 group (Adcy1, Adcy2, Adcy3, Adcy4, Adcy5, Adcy6, Adcy7, Adcy8, Adcy9) and Cacna1a/Cacna1b.
  Adcy1 group activates 3',5'-Cyclic AMP.
  3',5'-Cyclic AMP activates Prkaca/Prkacb.
  Grk3 group (Grk3, Grk2, Grk5, Grk6, Grk4) activates Oprm1 by phosphorylation.
  Oprm1 activates 114682025 [GNAS]/114682029 [GNAS].
  Gnai3 group activates Adcy1 group.
  Prkaca/Prkacb activates Gnai3 group by phosphorylation.
  114682025 [GNAS]/114682029 [GNAS] activates Adcy1 group.
  Dopamine activates Drd1.
  Drd1 activates 114682025 [GNAS]/114682029 [GNAS].
  Arrb2/Arrb1 binds Oprm1.
  Prkca/Prkcb/Prkcg activates Adcy1 group.
  Prkca/Prkcb/Prkcg activates Gnai3 group by phosphorylation.
  Adenosine activates Adora1.

## Genes
  Grk3 (114684308): beta-adrenergic receptor kinase 2 [K00910; EC 2.7.11.15]
  Grk2 (114685988): beta-adrenergic receptor kinase 1 [K00910; EC 2.7.11.15]
  Prkca (114690439): protein kinase C alpha type [K02677; EC 2.7.11.13]
  Drd1 (114689474): D(1A) dopamine receptor [K04144]
  Oprm1 (114680886): mu-type opioid receptor [K04215]
  Adora1 (114698103): adenosine receptor A1 isoform X1 [K04265]
  Cacna1a (114684157): voltage-dependent P/Q-type calcium channel subunit alpha-1A [K04344]
  Prkaca (114684152): cAMP-dependent protein kinase catalytic subunit alpha isoform X1 [K04345; EC 2.7.11.11]
  Prkacb (114698264): cAMP-dependent protein kinase catalytic subunit beta isoform X1 [K04345; EC 2.7.11.11]
  Gng14 (114687652): putative guanine nucleotide-binding protein G(I)/G(S)/G(O) subunit gamma-14 [K04347]
  Gng12 (114700920): guanine nucleotide-binding protein G(I)/G(S)/G(O) subunit gamma-12 [K04347]
  Arrb2 (114687553): beta-arrestin-2 [K04439]
  Arrb1 (114698703): beta-arrestin-1 isoform X1 [K04439]
  Gnao1 (114694517): guanine nucleotide-binding protein G(o) subunit alpha isoform X1 [K04534]
  Gnb1 (114708288): guanine nucleotide-binding protein G(I)/G(S)/G(T) subunit beta-1 [K04536]
  Gnb2 (114686769): guanine nucleotide-binding protein G(I)/G(S)/G(T) subunit beta-2 [K04537]
  Gnb4 (114695341): guanine nucleotide-binding protein subunit beta-4 [K04538]
  Gnb5 (114690390): guanine nucleotide-binding protein subunit beta-5 [K04539]
  Gng3 (114683622): guanine nucleotide-binding protein G(I)/G(S)/G(O) subunit gamma-3 [K04540]
  Gng4 (114685202): guanine nucleotide-binding protein G(I)/G(S)/G(O) subunit gamma-4 [K04541]
  Gng5 (114698273): guanine nucleotide-binding protein G(I)/G(S)/G(O) subunit gamma-5 [K04542]
  114709086: guanine nucleotide-binding protein G(I)/G(S)/G(O) subunit gamma-5-like [K04542]
  Gng7 (114688303): guanine nucleotide-binding protein G(I)/G(S)/G(O) subunit gamma-7 [K04543]
  Gng8 (114681403): guanine nucleotide-binding protein G(I)/G(S)/G(O) subunit gamma-8 [K04544]
  Gng10 (114682519): guanine nucleotide-binding protein G(I)/G(S)/G(O) subunit gamma-10 [K04545]
  114688340: guanine nucleotide-binding protein G(I)/G(S)/G(O) subunit gamma-10 [K04545]
  Gng11 (114693442): guanine nucleotide-binding protein G(I)/G(S)/G(O) subunit gamma-11 [K04546]
  Gng13 (114681254): guanine nucleotide-binding protein G(I)/G(S)/G(O) subunit gamma-13 [K04547]
  Gngt1 (114693495): guanine nucleotide-binding protein G(T) subunit gamma-T1 [K04548]
  Gngt2 (114692919): guanine nucleotide-binding protein G(I)/G(S)/G(O) subunit gamma-T2 [K04549]
  Gabbr1 (114682700): gamma-aminobutyric acid type B receptor subunit 1 isoform X1 [K04615]
  Gabbr2 (114702349): LOW QUALITY PROTEIN: gamma-aminobutyric acid type B receptor subunit 2 [K04615]
  Gnai3 (114699988): guanine nucleotide-binding protein G(i) subunit alpha [K04630]
  Gnai1 (114708228): guanine nucleotide-binding protein G(i) subunit alpha-1 [K04630]
  Gnai2 (114710969): guanine nucleotide-binding protein G(i) subunit alpha-2 [K04630]
  114682025: neuroendocrine secretory protein 55-like [K04632]
  114682029: guanine nucleotide-binding protein G(s) subunit alpha isoform X1 [K04632]
  Cacna1b (114692733): voltage-dependent N-type calcium channel subunit alpha-1B [K04849]
  Kcnj3 (114696693): G protein-activated inward rectifier potassium channel 1 isoform X1 [K04997]
  Kcnj5 (114699783): G protein-activated inward rectifier potassium channel 4 [K04999]
  Kcnj6 (114700364): G protein-activated inward rectifier potassium channel 2 isoform X1 [K05000]
  Kcnj9 (114690693): G protein-activated inward rectifier potassium channel 3 [K05002]
  Gabra4 (114687010): gamma-aminobutyric acid receptor subunit alpha-4 isoform X1 [K05175]
  Gabra3 (114687433): gamma-aminobutyric acid receptor subunit alpha-3 [K05175]
  Gabra2 (114687634): gamma-aminobutyric acid receptor subunit alpha-2 isoform X1 [K05175]
  Gabra6 (114689843): gamma-aminobutyric acid receptor subunit alpha-6 isoform X1 [K05175]
  Gabra1 (114689844): gamma-aminobutyric acid receptor subunit alpha-1 isoform X1 [K05175]
  Gabra5 (114710495): gamma-aminobutyric acid receptor subunit alpha-5 [K05175]
  Gabrb1 (114687296): gamma-aminobutyric acid receptor subunit beta-1 [K05181]
  Gabrb2 (114689842): gamma-aminobutyric acid receptor subunit beta-2 isoform X1 [K05181]
  Gabrb3 (114710497): gamma-aminobutyric acid receptor subunit beta-3 isoform X1 [K05181]
  Gabrd (114708256): gamma-aminobutyric acid receptor subunit delta [K05184]
  Gabre (114689530): gamma-aminobutyric acid receptor subunit epsilon [K05185]
  Gabrg1 (114687896): gamma-aminobutyric acid receptor subunit gamma-1 [K05186]
  Gabrg2 (114689845): gamma-aminobutyric acid receptor subunit gamma-2 isoform X1 [K05186]
  Gabrg3 (114710496): gamma-aminobutyric acid receptor subunit gamma-3 [K05186]
  Gabrp (114710654): gamma-aminobutyric acid receptor subunit pi [K05189]
  Gabrr1 (114695430): gamma-aminobutyric acid receptor subunit rho-1 [K05190]
  Gabrr2 (114695452): gamma-aminobutyric acid receptor subunit rho-2 [K05190]
  Gabrr3 (114700027): gamma-aminobutyric acid receptor subunit rho-3 [K05190]
  Gabrq (114688173): gamma-aminobutyric acid receptor subunit theta isoform X1 [K05192]
  Gnb3 (114708827): guanine nucleotide-binding protein G(I)/G(S)/G(T) subunit beta-3 isoform X1 [K07825]
  Gng2 (114686598): guanine nucleotide-binding protein G(I)/G(S)/G(O) subunit gamma-2 [K07826]
  114687039: guanine nucleotide-binding protein G(I)/G(S)/G(O) subunit gamma-2-like [K07826]
  Adcy1 (114693962): adenylate cyclase type 1 [K08041; EC 4.6.1.1]
  Adcy2 (114696121): adenylate cyclase type 2 isoform X1 [K08042; EC 4.6.1.1]
  Adcy3 (114697107): adenylate cyclase type 3 isoform X1 [K08043; EC 4.6.1.1]
  Adcy4 (114708701): adenylate cyclase type 4 [K08044; EC 4.6.1.1]
  Adcy5 (114704841): LOW QUALITY PROTEIN: adenylate cyclase type 5 [K08045; EC 4.6.1.1]
  Adcy6 (114708522): adenylate cyclase type 6 isoform X1 [K08046; EC 4.6.1.1]
  Adcy7 (114708501): LOW QUALITY PROTEIN: adenylate cyclase type 7 [K08047; EC 4.6.1.1]
  Adcy8 (114697724): adenylate cyclase type 8 isoform X1 [K08048; EC 4.6.1.1]
  Adcy9 (114710615): adenylate cyclase type 9 isoform X1 [K08049; EC 4.6.1.1]
  Grk5 (114686123): G protein-coupled receptor kinase 5 isoform X1 [K08291; EC 2.7.11.16]
  Grk6 (114689175): G protein-coupled receptor kinase 6 isoform X2 [K08291; EC 2.7.11.16]
  Grk4 (114694079): G protein-coupled receptor kinase 4 isoform X1 [K08291; EC 2.7.11.16]
  Pde4c (114688965): cAMP-specific phosphodiesterase 4 [K13293; EC 3.1.4.53]
  Pde4a (114695215): cAMP-specific phosphodiesterase 4 [K13293; EC 3.1.4.53]
  Pde4d (114703980): cAMP-specific phosphodiesterase 4 [K13293; EC 3.1.4.53]
  Pde4b (114705529): cAMP-specific phosphodiesterase 4 [K13293; EC 3.1.4.53]
  Pde3b (114697604): LOW QUALITY PROTEIN: cGMP-inhibited 3',5'-cyclic phosphodiesterase B [K13296; EC 3.1.4.17]
  Pde11a (114700814): dual 3',5'-cyclic-AMP and -GMP phosphodiesterase 11A [K13298; EC 3.1.4.17, 3.1.4.35]
  Pde1c (114689696): calcium/calmodulin-dependent 3',5'-cyclic nucleotide phosphodiesterase 1C isoform X1 [K13755; EC 3.1.4.17]
  Pde1b (114696597): calcium/calmodulin-dependent 3',5'-cyclic nucleotide phosphodiesterase 1B isoform X1 [K13755; EC 3.1.4.17]
  Pde1a (114703726): calcium/calmodulin-dependent 3',5'-cyclic nucleotide phosphodiesterase 1A isoform X1 [K13755; EC 3.1.4.17]
  Slc32a1 (114706741): vesicular inhibitory amino acid transporter [K15015]
  Pde2a (114698742): LOW QUALITY PROTEIN: cGMP-dependent 3',5'-cyclic phosphodiesterase [K18283; EC 3.1.4.17]
  Pde7a (114690084): high affinity cAMP-specific 3',5'-cyclic phosphodiesterase 7 [K18436; EC 3.1.4.53]
  Pde8b (114694643): high affinity cAMP-specific and IBMX-insensitive 3',5'-cyclic phosphodiesterase 8B isoform X1 [K18437; EC 3.1.4.53]
  Pde8a (114696204): high affinity cAMP-specific and IBMX-insensitive 3',5'-cyclic phosphodiesterase 8A [K18437; EC 3.1.4.53]
  Pde10a (114691355): cAMP and cAMP-inhibited cGMP 3',5'-cyclic phosphodiesterase 10 [K18438; EC 3.1.4.17, 3.1.4.35]
  Pde3a (114695048): cGMP-inhibited 3',5'-cyclic phosphodiesterase A isoform X1 [K19021; EC 3.1.4.17]
  Prkcb (114692203): protein kinase C beta type isoform X1 [K19662; EC 2.7.11.13]
  Prkcg (114687523): protein kinase C gamma type [K19663; EC 2.7.11.13]
